Organism: Halotalea alkalilenta. Proteins placed by automatic annotation (unreviewed entries).

Sub-pathway: D-alanine from L-alanine
Step 1 of 1: alanine racemase (EC 5.1.1.1). Genes: alr (A5892_16975, A0A172YIA1)
  L-alanine = D-alanine [RHEA:20249]

Pathway: D-alanine biosynthesis (amino-acid biosynthesis) in Halotalea alkalilenta.
